RNA polymerase - Roseburia intestinalis XB6B4
KEGG pathway rix03020
Organism: Roseburia intestinalis XB6B4 (Prokaryotes > Bacteria > Clostridia > Roseburia)
Genes are placed on KEGG's reference pathway by orthology. The organism may not use every step.
Class: Genetic Information Processing > Transcription

## Genes
  RO1_02610: DNA-directed RNA polymerase subunit beta [K03043; EC 2.7.7.6]
  RO1_02600: DNA-directed RNA polymerase subunit beta' [K03046; EC 2.7.7.6]
  RO1_13940: RNA polymerase Rpb6. [K03060; EC 2.7.7.6]
